Pyridoxine 5'-phosphate biosynthesis in Nonomuraea terrae

Class: Cofactor biosynthesis. Proteins placed by automatic annotation (unreviewed entries).

Sub-pathway: pyridoxine 5'-phosphate from D-erythrose 4-phosphate
Step 3 of 5: phosphoserine transaminase (EC 2.6.1.52). Genes: serC (E1286_16970, A0A4R4YSH2)
  4-(phosphooxy)-L-threonine + 2-oxoglutarate = (R)-3-hydroxy-2-oxo-4-phosphooxybutanoate + L-glutamate [RHEA:16573]
  O-phospho-L-serine + 2-oxoglutarate = 3-phosphooxypyruvate + L-glutamate [RHEA:14329]
